Organism: Centropus bengalensis. Proteins placed by automatic annotation (unreviewed entries).

Sub-pathway: AMP from 3',5'-cyclic AMP
Step 1 of 1: 3',5'-cyclic-AMP phosphodiesterase (EC 3.1.4.53). Genes: Pde4b_0 (CENBEN_R04361, A0A852LLN1)
  3',5'-cyclic AMP + H2O = AMP + H(+) [RHEA:25277]

Pathway: 3',5'-cyclic AMP degradation (purine metabolism) in Centropus bengalensis.
